# Solute transport (part 2 of 2)

Organism: Miscanthus sinensis
Source: MapMan bin assignment (PLAZA 5.0)

Solute transport > carrier-mediated transport, continued:
Misin01G135800, MisinT100200, Misin19G064200, Misin05G367600, Misin09G096100, Misin01G337500, Misin05G260000, Misin19G194100, Misin14G049700, MisinT234600, Misin05G058300, Misin02G228700, Misin04G172400, Misin01G262700, Misin15G106600, Misin17G124000, Misin16G177700, Misin15G096900, Misin13G173200, Misin02G416500, Misin15G109700, Misin05G369000, Misin07G057500, Misin04G386900, Misin16G171300,
Misin13G029000, Misin12G253100, Misin11G191900, Misin06G095500, Misin05G285300, Misin14G001500, MisinT136600, Misin15G048700, Misin02G377600, Misin07G117400, MisinT183700, Misin11G041700, Misin02G402800, Misin05G259600, Misin14G033000, Misin18G173600, Misin14G003100, Misin13G046200, Misin05G062600, Misin11G159900, Misin14G057700, Misin08G072600, Misin17G008800, Misin02G421200, MisinT066600,
Misin06G294000, Misin16G112800, Misin01G232500, Misin01G448500, Misin12G172100, Misin13G175600, Misin16G259000, Misin05G282700, Misin04G097000, Misin12G108300, Misin06G329300, Misin11G076700, Misin02G078700, Misin08G120700, Misin01G226300, Misin07G181400, Misin19G122600, Misin17G099200, Misin08G268800, Misin01G077200, MisinT000200, Misin16G258200, Misin19G264300, Misin07G116900, Misin07G441600,
Misin05G229400, Misin12G058700, Misin06G248200, Misin01G510300, Misin01G356200, Misin08G228100, Misin01G434200, Misin13G105800, Misin01G326100, Misin06G364400, Misin12G194200, Misin04G178500, Misin03G146400, MisinT111100, Misin07G263200, Misin03G044300, Misin11G180600, MisinT279700, Misin10G069700, Misin03G031500, Misin19G101900, Misin05G368300, Misin07G124100, Misin11G271800, Misin03G213000,
Misin05G093300, Misin14G126800, Misin07G167800, Misin06G209600, Misin15G188800, Misin18G267400, Misin06G401400, Misin12G030600, Misin11G090100, Misin12G258800, Misin15G119200, Misin08G221200, Misin04G085100, Misin04G302500, Misin07G310600, Misin05G089700, Misin05G400300, Misin03G243800, Misin04G008100, Misin06G401300, Misin05G348900, Misin18G184100, Misin07G157600, Misin10G071900, Misin04G028300,
Misin04G111300, Misin12G214700, Misin07G500800, Misin10G032600, Misin09G203600, Misin03G281900, Misin14G089400, Misin07G084200, Misin18G031000, MisinT515900, Misin02G115200, Misin17G244600, Misin08G193200, Misin07G379000, Misin02G403500, MisinT003800, Misin13G058600, MisinT024100, Misin13G133600, Misin09G001200, Misin14G092700, MisinT131100, Misin04G320300, MisinT050900, Misin05G168300,
Misin11G225700, Misin17G110700, MisinT147700, Misin09G006400, Misin08G087500, Misin01G361500, Misin02G403700, Misin01G172900, Misin07G186100, Misin12G058000, Misin08G139500, Misin01G438400, MisinT414400, Misin12G181000, Misin03G266100, Misin01G253200, Misin06G389200, Misin12G179600, Misin01G138600, Misin07G186400, Misin01G020400, Misin01G491800, Misin02G026500, Misin11G270400, Misin04G004600,
Misin05G171300, Misin07G508800, Misin02G018100, Misin06G392700, Misin07G246400, MisinT169100, Misin04G267100, Misin01G480000, Misin05G254300, Misin02G255000, Misin03G186000, Misin19G087900, Misin07G494800, Misin07G334300, Misin08G058400, Misin15G015900, Misin06G037500, Misin02G437000, Misin01G051700, Misin08G007600, Misin13G012100, Misin04G302700, Misin04G334800, Misin18G120900, Misin01G024700,
Misin18G004100, Misin01G125500, Misin07G192000, Misin19G087000, Misin08G032100, Misin17G114800, Misin03G309900, Misin11G181000, Misin07G553700, Misin03G032700, Misin01G173400, Misin11G050600, Misin06G333300, Misin19G175900, Misin02G339300, Misin06G044100, Misin07G482500, Misin16G160900, Misin07G200300, Misin16G161500, Misin07G455000, Misin16G206100, Misin17G009300, Misin02G346300, Misin17G074000,
Misin05G002700, Misin17G173400, Misin14G073700, Misin02G473100, Misin07G192700, Misin11G116100, Misin18G074700, Misin05G121200, Misin13G092900, Misin08G195900, Misin14G148500, Misin02G107400, Misin07G028400, Misin04G273800, Misin14G100100, Misin12G206600, Misin07G266700, Misin12G248200, Misin01G417100, Misin09G090700, Misin01G157400, Misin10G149000, Misin07G429000, Misin06G339700, Misin07G377000,
Misin02G445400, Misin14G101200, Misin07G377300, Misin16G112500, Misin08G153300, Misin06G340500, Misin12G031300, Misin13G164400, Misin09G012500, Misin12G004200, Misin06G302600, Misin10G203000, Misin06G168600, Misin19G015300, Misin02G469900, Misin02G395100, Misin15G138600, Misin12G137700, Misin05G002200, Misin15G199900, Misin05G402300, Misin06G308100, Misin02G134400, Misin06G095000, Misin05G085000,
Misin17G148000, MisinT389700, Misin08G034100, Misin16G145100, Misin04G114900, Misin07G160900, Misin08G258400, Misin17G049800, Misin06G182800, Misin14G135600, Misin13G187300, Misin01G262100, Misin13G009200, Misin06G405400, MisinT237000, Misin02G147400, Misin13G181700, MisinT107100, MisinT285500, Misin03G188600, Misin05G352500, Misin05G354500, Misin13G112000, Misin02G134100, Misin17G246200,
Misin02G137200, Misin07G259500, Misin04G320500, Misin15G102300, Misin03G104300, Misin14G066700, Misin05G237300, Misin19G216000, Misin06G383800, Misin08G276500, Misin03G154200, Misin08G166700, Misin14G085300, Misin02G101600, Misin01G294900, Misin16G144900, Misin02G355600, Misin05G188100, Misin14G037400, Misin18G116600, Misin12G140000, Misin18G260500, Misin02G404700, Misin02G474000, Misin18G000600,
Misin01G425700, Misin12G101500, Misin06G206900, Misin03G234500, Misin04G334700, Misin17G128000, Misin14G166000, Misin10G068800, Misin06G181400, Misin07G071600, Misin15G048600, Misin04G278000, Misin03G245800, Misin11G101500, Misin06G232100, MisinT035600, Misin12G080600, Misin15G155500, Misin14G151700, Misin18G223500, Misin11G208600, Misin04G003500, Misin10G079200, Misin14G085400, Misin17G261300,
Misin16G137900, Misin12G043800, Misin04G112200, Misin02G008500, Misin15G135000, Misin12G155200, Misin11G153200, MisinT097800, Misin13G191700, Misin02G491000, Misin05G236300, Misin19G265800, Misin04G225200, Misin11G234400, Misin05G156100, Misin06G302900, Misin03G100300, Misin13G154300, Misin01G477800, Misin13G055400, Misin07G141700, Misin04G288900, Misin14G021100, Misin06G070000, Misin07G068700,
Misin18G215400, Misin06G115400, Misin04G339900, Misin15G187800, Misin02G460300, Misin17G017400, Misin16G161600, MisinT088900, Misin10G095800, Misin13G060300, Misin12G058100, Misin08G248200, Misin06G059400, Misin05G197700, Misin13G199700, Misin01G145200, Misin14G057400, Misin01G406300, Misin11G062000, Misin08G099000, Misin04G384400, MisinT083700, Misin02G181200, Misin06G397200, Misin13G028500,
Misin03G310300, Misin04G245400, MisinT557000, Misin17G093600, MisinT428800, MisinT494300, Misin07G556100, Misin02G088800, Misin18G169800, Misin11G148100, Misin03G356700, Misin12G163700, Misin18G164400, Misin16G161000, Misin06G130700, Misin01G271500, Misin04G176700, Misin01G264800, MisinT249400, Misin10G105600, Misin02G482300, Misin07G077300, Misin14G067500, Misin07G137200, Misin12G280600,
Misin01G423200, Misin05G350600, Misin02G317000, Misin04G172700, Misin03G216800, Misin01G422900, Misin12G154100, Misin15G058100, Misin19G147700, Misin02G388700, Misin01G060500, Misin17G161100, Misin04G204200, MisinT234500, Misin05G102800, Misin06G196700, Misin12G001000, Misin05G212500, Misin06G161600, Misin06G130300, Misin01G383000, Misin11G096300, MisinT419500, Misin01G453900, Misin03G303700,
Misin03G328400, Misin02G223700, Misin01G101400, Misin04G356100, Misin12G279600, Misin15G086500, Misin15G052900, Misin18G166000, Misin02G450400, Misin10G003500, Misin13G105400, MisinT454500, Misin15G009000, Misin07G010700, Misin16G041600, Misin15G153200, Misin08G239700, Misin17G152100, Misin07G138000, Misin08G284400, Misin03G205000, Misin03G143400, Misin01G207000, Misin02G140400, Misin07G458900,
MisinT398400, Misin19G116800, Misin06G250000, Misin02G079900, Misin13G156800, Misin13G144600, Misin07G001300, Misin19G137100, Misin01G326000, Misin09G042000, Misin01G474900, Misin02G502000, MisinT468100, Misin06G339900, Misin06G270100, Misin06G214500, Misin18G139300, MisinT031400, Misin16G172600, Misin07G484200, Misin10G057700, Misin07G456900, Misin06G158900, Misin08G028600, Misin16G004700,
Misin06G384300, Misin03G096000, Misin03G310200, Misin01G095700, Misin19G161700, Misin11G245600, Misin06G339800, Misin17G185000, Misin09G011600, Misin12G208600, Misin05G353700, Misin04G083300, Misin13G000300, Misin07G351500, Misin14G164100, Misin11G050000, Misin06G339600, Misin16G171600, Misin06G040000, Misin04G215500, Misin01G423400, Misin12G166900, Misin15G040100, Misin17G097700, Misin18G090000,
Misin08G274400, Misin11G038800, Misin01G306100, Misin04G261600, Misin07G217400, Misin08G254700, Misin13G086900, Misin03G146600, Misin07G104700, Misin15G048500, Misin19G211600, Misin14G019700, Misin16G112600, Misin08G297100, Misin12G210100, Misin08G105700, Misin08G007300, Misin05G368900, Misin04G190300, Misin02G240600, Misin01G337400, Misin17G110500, Misin03G158000, MisinT170200, Misin08G091000,
Misin06G293800, Misin04G061900, Misin08G074700, Misin17G077900, Misin08G007200, Misin14G066600, MisinT265100, Misin01G096100, Misin16G090900, Misin02G444200, Misin06G158100, Misin13G043500, Misin03G255400, Misin12G102400, Misin15G056000, Misin05G261200, Misin02G440900, Misin19G265900, Misin14G056700, MisinT154200, Misin18G182900, Misin18G165400, Misin04G011100, Misin07G004500, Misin19G158500,
Misin02G470500, Misin15G199700, Misin14G037600, MisinT446700, Misin05G311200, Misin01G118400, Misin14G067000, Misin03G138700, Misin01G166700, Misin02G487300, Misin03G319100, Misin07G096400, Misin13G011900, MisinT052000, Misin11G266900, Misin19G019000, Misin02G412600, Misin09G011700, Misin02G203700, Misin01G214600, Misin13G075200, Misin07G004600, Misin03G328600, Misin15G006600, MisinT474200,
Misin16G139300, Misin11G193000, Misin07G452600, Misin01G464000, Misin01G385700, Misin08G248300, Misin02G280500, Misin11G023900, Misin14G131500, Misin07G520300, Misin03G208800, Misin12G102300, Misin15G110200, Misin12G252400, Misin07G012400, Misin16G215500, Misin02G043800, Misin02G467900, Misin13G009000, Misin01G423300, Misin08G277200, Misin08G238600, Misin17G244800, Misin01G500700, Misin12G163800,
Misin06G147700, Misin11G024100, Misin11G062500, Misin13G145800, Misin01G271400, Misin08G263000, Misin08G232400, Misin15G056100, Misin16G246500, Misin07G239900, Misin01G088400, MisinT483100, Misin06G367300, MisinT278100, Misin17G148100, Misin19G177500, Misin17G170000, Misin03G081700, Misin04G149900, Misin07G325000, Misin19G067300, Misin17G147000, Misin17G099800, Misin07G403500, Misin06G370100,
Misin17G091800, Misin11G272700, Misin12G030700, Misin14G137600, Misin02G259000, Misin11G267900, Misin07G424600, Misin04G213700, Misin05G332900, Misin08G123900, Misin02G250700, Misin06G344900, Misin12G090800, Misin03G146500, Misin05G176100, Misin01G355800, Misin02G391300, Misin11G097000, MisinT282700, Misin06G340400, Misin16G198500, Misin19G213200, Misin13G062300, Misin07G413000, Misin08G222500,
Misin08G179100, MisinT372000, Misin12G089300, Misin08G233200, MisinT016100, Misin02G238400, Misin16G102900, MisinT227100, Misin17G130400, Misin05G123800, Misin06G082100, Misin06G135200, Misin16G184800, Misin15G056300, Misin11G098700, Misin11G101300, Misin01G470600, Misin03G183700, Misin14G123100, Misin11G062400, Misin01G258600, Misin17G258700, Misin04G297400, Misin04G333100, Misin17G033300,
Misin03G040600, Misin10G100600, Misin04G230600, Misin18G069800, Misin08G320000, Misin16G087900, Misin04G134600, Misin02G252600, Misin19G139700, Misin18G138700, Misin07G168100, Misin17G148500, Misin12G277800, Misin01G318900, Misin01G167800, Misin07G390000, Misin18G205700, Misin19G237700, Misin10G036700, Misin19G114600, Misin11G261900, Misin10G105300, Misin12G193100, Misin02G137300, Misin04G274100,
MisinT425200, Misin05G382300, Misin02G445300, Misin17G008900, Misin04G156100, Misin06G348200, Misin18G199300, Misin03G174300, Misin03G123100, Misin05G332100, Misin11G177300, Misin12G254600, Misin12G107600, MisinT103400, Misin05G218100, Misin05G395600, Misin19G135000, Misin08G248000, Misin10G072200, Misin11G130500, Misin07G356700, Misin07G010400, Misin16G067600, MisinT226800, Misin06G242700,
Misin04G085500, Misin01G166600, Misin08G090000, Misin16G068900, MisinT238500, Misin03G113400, Misin14G170400, Misin19G139200, Misin01G022200, Misin07G200200, Misin08G211600, Misin18G005200, Misin12G083200, Misin08G292900, Misin16G152200, Misin12G131100, MisinT147900, Misin05G368000, Misin01G140900, MisinT519700, Misin16G130300, Misin07G157400, MisinT471600, Misin13G087900, Misin16G023700,
MisinT418500, Misin13G067100, MisinT261600, Misin07G139900, MisinT018100, Misin05G368200, Misin03G131200, Misin01G131300, Misin06G345000, MisinT411100, Misin05G368500, Misin06G361100, Misin03G154000, Misin02G499900, Misin16G112100, Misin07G220200, Misin11G178500, Misin07G429600, Misin09G115300, Misin04G230400, MisinT107000, Misin01G390500, Misin11G004200, Misin01G456200, Misin04G138300,
Misin13G004500, Misin04G098700, Misin06G082800, Misin15G196100, Misin08G254800, MisinT054400, Misin06G347600, MisinT376500, Misin13G199900, Misin07G272000, Misin15G006700, Misin11G243200, Misin02G473200, Misin08G124000, Misin12G214500, MisinT248500, Misin16G122300, Misin07G153500, MisinT275800, Misin16G235600, Misin13G057200, Misin06G005800, Misin05G099300, Misin14G067400, Misin18G124200,
Misin06G159200, Misin02G512000, Misin07G086900, Misin03G312500, Misin02G474100, Misin04G148700, Misin01G508600, Misin13G097000, Misin11G265200, Misin11G203500, Misin13G011800, Misin07G355900, Misin12G097800, Misin08G252800, Misin02G161300, MisinT392400, Misin13G011500

Solute transport > channels (313):
Misin07G443900, Misin09G150200, Misin19G119500, Misin01G178500, Misin16G094100, Misin06G000600, Misin11G079400, Misin01G292900, Misin12G138200, Misin12G184100, Misin08G179200, Misin02G470400, Misin15G156700, Misin11G138600, Misin16G146800, Misin04G002400, Misin16G018800, MisinT396800, Misin07G370600, Misin10G094900, Misin08G135600, Misin17G094200, Misin01G248700, Misin04G194700, Misin08G325100,
Misin08G241100, Misin07G014200, Misin09G119000, Misin16G169500, Misin18G068400, Misin05G378400, Misin06G189700, Misin04G245700, Misin18G232000, Misin01G371600, Misin01G310200, Misin05G310700, Misin01G275800, Misin06G004300, Misin08G113800, Misin06G276600, Misin19G271200, Misin12G093400, Misin02G233100, Misin06G378500, Misin01G085800, Misin07G182600, Misin02G362100, Misin01G513800, Misin08G011700,
Misin08G160200, Misin08G207700, Misin02G507400, Misin04G277000, Misin09G119200, Misin12G184000, Misin01G310000, Misin02G513100, Misin01G186100, Misin05G216900, Misin07G508000, Misin01G219200, Misin01G124400, Misin06G215700, Misin01G489800, Misin10G072400, Misin05G367000, Misin18G084700, Misin06G206100, Misin05G260800, Misin18G067600, Misin19G093400, MisinT207400, Misin07G105400, Misin02G069000,
Misin03G107600, Misin06G399900, Misin02G084600, Misin04G194900, Misin18G068500, Misin01G011800, Misin08G205800, MisinT151500, Misin19G145500, Misin05G285500, Misin06G154900, Misin02G062200, Misin05G321600, Misin04G154300, Misin01G474100, Misin05G205800, Misin02G127700, MisinT569700, Misin16G261600, Misin17G149300, Misin11G190700, MisinT374800, Misin12G140200, Misin04G005900, Misin02G124300,
Misin04G193800, Misin07G444000, Misin06G150900, Misin02G177800, Misin12G144900, Misin15G138000, Misin04G119500, Misin02G170200, Misin09G209400, Misin14G152100, Misin07G436000, MisinT456500, Misin17G096800, Misin02G185000, Misin03G326300, Misin08G198500, Misin06G281100, Misin02G073800, Misin08G108300, Misin03G181000, Misin06G243900, Misin15G183200, Misin08G324700, Misin03G224600, Misin05G005100,
Misin04G119700, Misin12G174400, Misin01G490100, MisinT166600, Misin11G133100, Misin03G107500, Misin04G194500, Misin13G020700, Misin05G366600, Misin07G494400, Misin12G083300, Misin05G255100, Misin19G067700, Misin03G172500, Misin18G194800, Misin02G066400, Misin08G105200, Misin01G427800, Misin06G311300, Misin19G271600, Misin08G292100, Misin18G232300, Misin08G099400, Misin08G182000, Misin07G014100,
Misin06G276500, Misin11G196400, Misin01G482900, Misin07G173700, Misin03G014300, Misin02G439100, Misin08G234200, Misin06G013200, Misin03G034600, Misin16G010000, Misin18G096400, Misin16G260100, Misin17G149200, Misin01G063300, Misin06G338300, Misin04G194300, Misin04G193600, Misin01G128400, Misin19G100000, Misin16G191800, Misin12G246700, MisinT347400, Misin05G113900, Misin19G082800, Misin15G204900,
Misin07G437200, Misin02G258600, Misin04G027900, Misin14G137000, Misin18G146000, MisinT186400, Misin12G073100, Misin01G333900, Misin12G188400, Misin07G413400, Misin18G151300, Misin04G263800, Misin19G218600, Misin18G231600, Misin11G092800, Misin08G108400, Misin09G092200, Misin10G048900, Misin01G517600, Misin18G067900, Misin18G110200, Misin06G339100, Misin19G156800, Misin19G114000, Misin03G107400,
Misin05G186800, Misin06G338900, Misin04G193700, Misin11G074100, Misin18G209200, Misin13G020800, Misin09G054700, Misin19G068100, Misin04G119600, Misin11G073100, Misin07G519300, Misin07G548500, Misin16G042200, Misin02G481300, Misin16G086700, MisinT032900, Misin14G122300, Misin19G118600, Misin16G091300, MisinT460000, Misin02G131900, Misin02G476800, Misin04G005800, Misin08G237300, Misin07G173600,
Misin19G067100, Misin19G271300, Misin04G304300, Misin07G404200, Misin19G142100, Misin19G067500, Misin07G481100, Misin18G162600, Misin02G281500, Misin04G046900, Misin08G223700, Misin02G466500, Misin07G435100, Misin12G172600, Misin14G021700, Misin12G079200, Misin03G253000, Misin19G142400, Misin18G067500, Misin12G197700, Misin05G366100, Misin11G147600, Misin06G151000, MisinT097100, Misin03G280800,
Misin01G477600, Misin11G074200, Misin07G110100, Misin19G198900, Misin12G151700, Misin07G341600, Misin17G033600, Misin06G384000, Misin19G068000, Misin16G134500, Misin03G107200, Misin05G243400, Misin05G224500, MisinT005900, Misin06G248300, Misin04G006000, Misin15G010300, Misin11G167700, Misin02G267600, Misin11G232700, Misin08G232800, Misin05G014600, Misin01G095800, Misin08G270100, Misin01G191100,
Misin11G149700, Misin19G066900, Misin12G195500, Misin03G135700, Misin06G276800, Misin04G194600, Misin01G080700, Misin08G011900, Misin11G166300, Misin02G325800, Misin04G194800, Misin03G172600, Misin06G195100, Misin04G119300, Misin17G150700, Misin03G172300, Misin07G519000, Misin07G255900, Misin06G276900, Misin05G391600, MisinT060500, Misin05G133500, Misin18G145900, Misin07G440400, Misin06G273400,
Misin07G520200, Misin13G172200, Misin18G067800, Misin07G100700, Misin07G110200, Misin05G235500, Misin06G267200, Misin18G101500, Misin17G090100, Misin07G412800, Misin17G192800, Misin17G176800, Misin01G262300

Solute transport > porins (27):
Misin01G000800 Misin01G445600 Misin01G490000 Misin02G442000 Misin02G481100 Misin03G149100 Misin04G167600 Misin04G230000 Misin05G180600 Misin05G256900 Misin06G177200 Misin07G009200 Misin07G376100 Misin07G400000 Misin08G140600 Misin08G195600 Misin13G182100 Misin14G072000 Misin15G089100 Misin16G027700 Misin16G214000 Misin17G215700 Misin18G183700 MisinT015900 MisinT018400
MisinT214500 MisinT266100

Identifier: 24
Child terms with annotated genes: Solute transport > primary active transport (361); Solute transport > carrier-mediated transport (1692); Solute transport > channels (313); Solute transport > porins (27)
